# DNA replication - Chlamydia serpentis
KEGG pathway csee03030
Organism: Chlamydia serpentis (Prokaryotes > Bacteria > Chlamydiota > Chlamydia)
Derived from the reference map by orthology, which does not show that the pathway is active here.
Class: Genetic Information Processing > Replication and repair

Genes
  ligA (C10C_0125): DNA ligase,NAD-dependent DNA ligase LigA,3-methyladenine DNA glycosylase,DNA ligase, NAD-dependent,NAD-dependent DNA ligase adenylation domain [K01972; EC 6.5.1.2]
  C10CP_0003: Replicative DNA helicase [K02314; EC 5.6.2.3]
  dnaC (C10C_0579): Replicative DNA helicase,replicative DNA helicase,Replicative DNA helicase,replicative DNA helicase,DnaB-like helicase C terminal domain [K02314; EC 5.6.2.3]
  dnaG (C10C_0913): DNA primase,DNA primase,DNA primase (bacterial type),DNA primase,CHC2 zinc finger [K02316; EC 2.7.7.101]
  dnaE (C10C_0631): DNA polymerase III subunit alpha,DNA polymerase III subunit alpha,DNA polymerase III, alpha subunit,Bacterial DNA polymerase III alpha subunit [K02337; EC 2.7.7.7]
  dnaN (C10C_0308): DNA polymerase III subunit beta,DNA polymerase III subunit beta,DNA polymerase III, beta subunit,DNA polymerase III beta subunit, N-terminal domain [K02338; EC 2.7.7.7]
  C10C_0348: hypothetical protein,DNA polymerase III, delta subunit [K02340; EC 2.7.7.7]
  polC_1 (C10C_0374): DNA polymerase III polC-type,DNA polymerase III subunit epsilon,Uncharacterized protein conserved in bacteria,DNA polymerase III, alpha subunit, Gram-positive type,Exonuclease [K02342; EC 2.7.7.7]
  polC_2 (C10C_0619): DNA polymerase III polC-type,DNA polymerase III subunit epsilon,Uncharacterized protein conserved in bacteria,DNA polymerase III, alpha subunit, Gram-positive type,Exonuclease [K02342; EC 2.7.7.7]
  dnaX_1 (C10C_0028): DNA polymerase III subunit tau,DNA polymerase III subunits gamma and tau,Holliday junction resolvasome, helicase subunit,DNA polymerase III, subunit gamma and tau,ATPase family associated with various cellular activities (AAA) [K02343; EC 2.7.7.7]
  dnaX_2 (C10C_0243): DNA polymerase III subunit tau,DNA polymerase III subunit delta',DNA polymerase III, delta' subunit [K02343; EC 2.7.7.7]
  ssb (C10C_0351): Helix-destabilizing protein,single-stranded DNA-binding protein,single-stranded DNA-binding protein,Single-strand binding protein family [K03111]
  rnhB (C10C_0099): Ribonuclease HII,ribonuclease HII,ribonuclease HII,Ribonuclease HII [K03470; EC 3.1.26.4]
  rnhC (C10C_1040): Ribonuclease HIII,ribonuclease HIII,ribonuclease HIII,Ribonuclease HII [K03471; EC 3.1.26.4]
